L-methionine biosynthesis via salvage pathway in Cryptococcus floricola

Class: Amino-acid biosynthesis. Proteins placed by automatic annotation (unreviewed entries).

Sub-pathway: S-methyl-5-thio-alpha-D-ribose 1-phosphate from S-methyl-5'-thioadenosine (phosphorylase route)
Step 1 of 1: S-methyl-5'-thioadenosine phosphorylase (EC 2.4.2.28). Genes: B9479_003571 (A0A5D3AY09)
  S-methyl-5'-thioadenosine + phosphate = 5-(methylsulfanyl)-alpha-D-ribose 1-phosphate + adenine [RHEA:11852]

Sub-pathway: L-methionine from S-methyl-5-thio-alpha-D-ribose 1-phosphate
Step 1 of 6: S-methyl-5-thioribose-1-phosphate isomerase (EC 5.3.1.23). Genes: MRI1 (B9479_002237, A0A5D3B4E6)
  5-(methylsulfanyl)-alpha-D-ribose 1-phosphate = 5-(methylsulfanyl)-D-ribulose 1-phosphate [RHEA:19989]
Step 2 of 6: methylthioribulose 1-phosphate dehydratase (EC 4.2.1.109). Genes: MDE1 (B9479_000575, A0A5D3B7U1)
  5-(methylsulfanyl)-D-ribulose 1-phosphate = 5-methylsulfanyl-2,3-dioxopentyl phosphate + H2O [RHEA:15549]
Step 5 of 6: acireductone dioxygenase (Fe(2+)-requiring) (EC 1.13.11.54); acireductone dioxygenase (Ni(2+)-requiring) (EC 1.13.11.53). Genes: ADI1 (B9479_004848, A0A5D3AWN8)
  1,2-dihydroxy-5-(methylsulfanyl)pent-1-en-3-one + O2 = 4-methylsulfanyl-2-oxobutanoate + formate + 2 H(+) [RHEA:24504]
  1,2-dihydroxy-5-(methylsulfanyl)pent-1-en-3-one + O2 = 3-(methylsulfanyl)propanoate + CO + formate + 2 H(+) [RHEA:14161]
